Chlorophyll biosynthesis in Methylocella silvestris BL2

Class: Porphyrin-containing compound metabolism. Proteins placed by automatic annotation (unreviewed entries).

Member: magnesium-protoporphyrin IX monomethyl ester (oxidative) cyclase (EC 1.14.13.81). Genes: acsF (Msil_2032, B8EPW8)
  Mg-protoporphyrin IX 13-monomethyl ester + 3 NADPH + 3 O2 + 2 H(+) = 3,8-divinyl protochlorophyllide a + 3 NADP(+) + 5 H2O [RHEA:33235]
